L-kynurenine degradation in Pontixanthobacter gangjinensis

Class: Amino-acid degradation. Proteins placed by automatic annotation (unreviewed entries).

Sub-pathway: L-alanine and anthranilate from L-kynurenine
Step 1 of 1: kynureninase (EC 3.7.1.3). Genes: kynU (GRI36_01170, A0A6I4SL09)
  L-kynurenine + H2O = anthranilate + L-alanine + H(+) [RHEA:16813]
  3-hydroxy-L-kynurenine + H2O = 3-hydroxyanthranilate + L-alanine + H(+) [RHEA:25143]
